Organism: Eragrostis curvula
Source: MapMan bin assignment (PLAZA 5.0)

Genes assigned to this bin (4):
EJB05_23862, EJB05_27406, EJB05_39855, EJB05_54120

MapMan bin: Cell cycle organisation > cytokinesis > phragmoplast microtubule organization > microtubule plus-end-tracking protein (EB1)
Identifier: 13.4.3.1
Parent bin: Cell cycle organisation > cytokinesis > phragmoplast microtubule organization
